One subsystem of EMBL GEMs Nonomuraea jiangxiensis CGMCC 4 6533, a genome-scale metabolic model of Nonomuraea jiangxiensis CGMCC 4 6533: 4 reactions and 5 genes.
The model file names no subsystems; reactions are grouped by the subsystem or pathway that their identifiers have in BiGG, VMH, KEGG or MetaCyc, so a group may be only a fragment of its pathway.

- H2O + Cellobiose -> 2 D-Glucose in the cytosol. Beta-glucosidase (EC 3.2.1.74), encoded by WP_090931327.1 or WP_090934045.1.
- ATP + H2O + Cellobiose -> ADP + D-Glucose 6-phosphate + D-Glucose + H+ in the cytosol. Beta-glucoside kinase, encoded by WP_090929806.1.
- H2O + Maltose -> 2 D-Glucose in the cytosol. Alpha glucosidase (EC 3.2.1.20), encoded by WP_090936514.1.
- Maltose + Phosphate -> D-Glucose + Beta D Glucose 1 phosphate in the cytosol. Maltose phosphorylase (EC 2.4.1.8), encoded by WP_090939697.1.

Genes: WP_090931327.1, WP_090934045.1, WP_090929806.1, WP_090936514.1, WP_090939697.1

Subsystem: Starch and sucrose metabolism